Organism: Cucumis sativus
Source: MapMan bin assignment (MapMan store resource 536)

Phytochelatin synthase (3):
csav3_2g002940, csav3_6g007500, csav3_6g007510

Class lambda S-transferase (4):
csav3_3g035330, csav3_3g035350, csav3_3g035360, csav3_5g006450

MapMan bin: External stimuli response > toxic compounds > arsenic > glutathione-mediated detoxification
Identifier: 26.7.2.3
Parent bin: External stimuli response > toxic compounds > arsenic
Child terms with annotated genes: External stimuli response > toxic compounds > arsenic > glutathione-mediated detoxification > phytochelatin synthase (PCS) (3); External stimuli response > toxic compounds > arsenic > glutathione-mediated detoxification > class lambda glutathione S-transferase (4)
